Phytohormone action > auxin > transport
Cardamine hirsuta, MapMan bin assignment (PLAZA 5.0)

Identifier: 11.2.4
Parent bin: Phytohormone action > auxin
Child terms with annotated genes: Phytohormone action > auxin > transport > polar auxin transport (14); Phytohormone action > auxin > transport > auxin efflux transporter (PILS) (7); Phytohormone action > auxin > transport > auxin efflux transporter (ABCB19) (1)

Phytohormone action > auxin > transport > polar auxin transport (14):
- CARHR023460
- CARHR064200
- CARHR064210
- CARHR066610
- CARHR070590
- CARHR076230
- CARHR118780
- CARHR128750
- CARHR143930
- CARHR143940
- CARHR158700
- CARHR196700
- CARHR198220
- CARHR270850

Phytohormone action > auxin > transport > auxin efflux transporter (PILS) (7):
CARHR021390, CARHR064380, CARHR070070, CARHR070080, CARHR107660, CARHR212340, CARHR281780

Phytohormone action > auxin > transport > auxin efflux transporter (ABCB19) (1):
- CARHR151870
